# Exopolysaccharide biosynthesis - Paraburkholderia caffeinilytica
KEGG pathway pcaf00543
Organism: Paraburkholderia caffeinilytica (Prokaryotes > Bacteria > Betaproteobacteria > Paraburkholderia)
Projected from a reference pathway through KEGG orthologs, so not all of it need apply to this organism.
Class: Metabolism > Glycan biosynthesis and metabolism

Genes
- DSC91_006005: glycosyl transferase [K03208]
- DSC91_006966: alginate O-acetyltransferase [K19294]
